L-serine biosynthesis in Saccharopolyspora karakumensis

Class: Amino-acid biosynthesis. Proteins placed by automatic annotation (unreviewed entries).

Sub-pathway: L-serine from 3-phospho-D-glycerate
Step 1 of 3: phosphoglycerate dehydrogenase (EC 1.1.1.95); 2-oxoglutarate reductase (EC 1.1.1.399). Genes: E1202_29505 (A0A4R5B923)
  (2R)-3-phosphoglycerate + NAD(+) = 3-phosphooxypyruvate + NADH + H(+) [RHEA:12641]
  (R)-2-hydroxyglutarate + NAD(+) = 2-oxoglutarate + NADH + H(+) [RHEA:49612]
Step 2 of 3: phosphoserine transaminase (EC 2.6.1.52). Genes: serC (E1202_04770, A0A4R5C2G4)
  O-phospho-L-serine + 2-oxoglutarate = 3-phosphooxypyruvate + L-glutamate [RHEA:14329]
  4-(phosphooxy)-L-threonine + 2-oxoglutarate = (R)-3-hydroxy-2-oxo-4-phosphooxybutanoate + L-glutamate [RHEA:16573]
Step 3 of 3: phosphoserine phosphatase (EC 3.1.3.3). Genes: serB (E1202_06215, A0A4R5BZ85)
  O-phospho-D-serine + H2O = D-serine + phosphate [RHEA:24873]
  O-phospho-L-serine + H2O = L-serine + phosphate [RHEA:21208]
